Organism: Lonicera japonica
Source: MapMan bin assignment (PLAZA 5.0)

Genes assigned to this bin (1):
- Lj1C127G1

MapMan bin: Protein modification > acetylation > NatB N-terminal acetylase complex > auxiliary component NAA25
Identifier: 18.2.2.2
Parent bin: Protein modification > acetylation > NatB N-terminal acetylase complex
